Organism: Geoalkalibacter subterraneus Red1, genome GCF_000827125.1 (Thermodesulfobacteriota); 9 of 18 orthologous groups of one pathway present.

- GlpA, Glycerol-3-phosphate dehydrogenase (COG0578; EC 1.1.5.3): GSUB_RS14565 (WP_040201440.1, 537 aa)
  a quinone + sn-glycerol 3-phosphate = dihydroxyacetone phosphate + a quinol
- GpsA, Glycerol-3-phosphate dehydrogenase (COG0240; EC 1.1.1.94): GSUB_RS00035 (WP_040198537.1, 333 aa)
  (1) sn-glycerol 3-phosphate + NAD(+) = dihydroxyacetone phosphate + NADH + H(+). (2) sn-glycerol 3-phosphate + NADP(+) = dihydroxyacetone phosphate + NADPH + H(+)
- Dxr, 1-deoxy-D-xylulose 5-phosphate reductoisomerase (COG0743; EC 1.1.1.267): GSUB_RS10950 (WP_040200815.1, 385 aa)
  2-C-methyl-D-erythritol 4-phosphate + NADP(+) = 1-deoxy-D-xylulose 5-phosphate + NADPH + H(+)
- IspA, Geranylgeranyl pyrophosphate synthase (COG0142; EC 2.5.1.10): GSUB_RS06150 (WP_040202178.1, 296 aa), GSUB_RS11325 (WP_040200880.1, 322 aa)
  isopentenyl diphosphate + (2E)-geranyl diphosphate = (2E,6E)-farnesyl diphosphate + diphosphate
- IspD, 2-C-methyl-D-erythritol 4-phosphate cytidylyltransferase (COG1211; EC 2.7.7.60): GSUB_RS00465 (WP_040198631.1, 231 aa)
  2-C-methyl-D-erythritol 4-phosphate + CTP + H(+) = 4-CDP-2-C-methyl-D-erythritol + diphosphate
- IspE, 4-diphosphocytidyl-2-C-methyl-D-erythritol 2-phosphate synthase (COG1947; EC 2.7.1.148): GSUB_RS05570 (WP_040199646.1, 286 aa)
  4-CDP-2-C-methyl-D-erythritol + ATP = 4-CDP-2-C-methyl-D-erythritol 2-phosphate + ADP + H(+)
- IspF, 2-C-methyl-D-erythritol 2,4-cyclodiphosphate synthase (COG0245; EC 4.6.1.12): GSUB_RS00470 (WP_040198632.1, 166 aa)
  4-CDP-2-C-methyl-D-erythritol 2-phosphate = 2-C-methyl-D-erythritol 2,4-cyclic diphosphate + CMP
- IspG, 4-hydroxy-3-methylbut-2-enyl diphosphate synthase IspG/GcpE (COG0821; EC 1.17.7.1;EC 1.17.7.3): GSUB_RS12805 (WP_040201124.1, 363 aa)
  (2E)-4-hydroxy-3-methylbut-2-enyl diphosphate + 2 oxidized [2Fe-2S]-[ferredoxin] + H2O = 2-C-methyl-D-erythritol 2,4-cyclic diphosphate + 2 reduced [2Fe-2S]-[ferredoxin] + H(+); (2E)-4-hydroxy-3-methylbut-2-enyl diphosphate + oxidized [flavodoxin] + H2O + 2 H(+) = 2-C-methyl-D-erythritol 2,4-cyclic diphosphate + reduced [flavodoxin]
- IspH, 4-Hydroxy-3-methylbut-2-enyl diphosphate reductase IspH (COG0761; EC 1.17.7.4): GSUB_RS10780 (WP_040200779.1, 281 aa)
  (1) isopentenyl diphosphate + 2 oxidized [2Fe-2S]-[ferredoxin] + H2O = (2E)-4-hydroxy-3-methylbut-2-enyl diphosphate + 2 reduced [2Fe-2S]-[ferredoxin] + 2 H(+). (2) dimethylallyl diphosphate + 2 oxidized [2Fe-2S]-[ferredoxin] + H2O = (2E)-4-hydroxy-3-methylbut-2-enyl diphosphate + 2 reduced [2Fe-2S]-[ferredoxin] + 2 H(+)
Not found in this genome: DAK1 (COG2376), GldA (COG0371), PksG (COG3425), HMG1 (COG1257), ERG12 (COG1577), ERG8 (COG3890), MVD1 (COG3407), Idi (COG1443), LldD (COG1304)

Pathway or system: Isoprenoid biosynthesis.
